EMBL GEMs Leptospira licerasiae serovar Varillal str VAR 010: Coenzymes and prosthetic groups
Organism: Leptospira licerasiae serovar Varillal str VAR 010
5 reactions and 4 genes.
The model file names no subsystems; reactions are grouped by the subsystem or pathway that their identifiers have in BiGG, VMH, KEGG or MetaCyc, so a group may be only a fragment of its pathway.

1. 4 amino 5 hydroxymethyl 2 methylpyrimidine synthetase
   5-amino-1-(5-phospho-D-ribosyl)imidazole + H2O -> 4-Amino-5-hydroxymethyl-2-methylpyrimidine + Glycolaldehyde + 0.5 O2 + Phosphate  (cytosol)
   Genes: WP_008593083.1

2. Biotin synthase, EC 2.8.1.6
   Dethiobiotin + 2 Sulfur -> Biotin + H+ + Hydrogen sulfide  (cytosol)
   Genes: WP_008590563.1

3. Uroporphyrinogen methyltransferase, EC 2.1.1.107
   2 S-Adenosyl-L-methionine + Uroporphyrinogen III -> 2 S-Adenosyl-L-homocysteine + 2 H+ + Dihydrosirohydrochlorin  (cytosol)
   Genes: WP_008594152.1

4. Sirohydrochlorin dehydrogenase  NAD, EC 1.3.1.76
   NAD+ + Dihydrosirohydrochlorin -> H+ + NADH + Sirohydrochlorin  (cytosol)

5. Sirohydrochlorin ferrochetalase, EC 4.99.1.4
   Fe2+ + Sirohydrochlorin -> 2 H+ + Siroheme  (cytosol)
   Genes: WP_008591144.1